Ergot alkaloid biosynthesis in Podospora anserina S mat+

Class: Alkaloid biosynthesis. Proteins placed by automatic annotation (unreviewed entries).

Other members. Genes: B2ABC0
